Isopentenyl diphosphate biosynthesis via DXP pathway in Dokdonella fugitiva

Class: Isoprenoid biosynthesis. Proteins placed by automatic annotation (unreviewed entries).

Sub-pathway: isopentenyl diphosphate from 1-deoxy-D-xylulose 5-phosphate
Step 1 of 6: 1-deoxy-D-xylulose-5-phosphate reductoisomerase (EC 1.1.1.267). Genes: dxr (EV148_10747, A0A4R2I5C9), dxr (FHW12_003630, A0A839EXH1)
  2-C-methyl-D-erythritol 4-phosphate + NADP(+) = 1-deoxy-D-xylulose 5-phosphate + NADPH + H(+) [RHEA:13717]
Step 2 of 6: 2-C-methyl-D-erythritol 4-phosphate cytidylyltransferase (EC 2.7.7.60). Genes: ispD (EV148_10222, A0A4R2IBZ6), ispD (FHW12_003052, A0A839F2K9)
  2-C-methyl-D-erythritol 4-phosphate + CTP + H(+) = 4-CDP-2-C-methyl-D-erythritol + diphosphate [RHEA:13429]
Step 3 of 6: 4-(cytidine 5'-diphospho)-2-C-methyl-D-erythritol kinase (EC 2.7.1.148). Genes: ispE (EV148_102387, A0A4R2IEI7), ispE (FHW12_002382, A0A839F3N5)
  4-CDP-2-C-methyl-D-erythritol + ATP = 4-CDP-2-C-methyl-D-erythritol 2-phosphate + ADP + H(+) [RHEA:18437]
Step 4 of 6: 2-C-methyl-D-erythritol 2,4-cyclodiphosphate synthase (EC 4.6.1.12). Genes: ispF (EV148_10221, A0A4R2IB06), ispF (FHW12_003053, A0A839EW41)
  4-CDP-2-C-methyl-D-erythritol 2-phosphate = 2-C-methyl-D-erythritol 2,4-cyclic diphosphate + CMP [RHEA:23864]
Step 5 of 6: (E)-4-hydroxy-3-methylbut-2-enyl-diphosphate synthase (flavodoxin) (EC 1.17.7.3). Genes: ispG (EV148_104232, A0A4R2IAZ5), ispG (FHW12_003314, A0A839F6A8)
  (2E)-4-hydroxy-3-methylbut-2-enyl diphosphate + oxidized [flavodoxin] + H2O + 2 H(+) = 2-C-methyl-D-erythritol 2,4-cyclic diphosphate + reduced [flavodoxin] [RHEA:43604]
Step 6 of 6: 4-hydroxy-3-methylbut-2-enyl diphosphate reductase (EC 1.17.7.4). Genes: ispH (EV148_102225, A0A4R2ICK5), ispH (FHW12_002226, A0A839F1T9)
  dimethylallyl diphosphate + 2 oxidized [2Fe-2S]-[ferredoxin] + H2O = (2E)-4-hydroxy-3-methylbut-2-enyl diphosphate + 2 reduced [2Fe-2S]-[ferredoxin] + 2 H(+) [RHEA:24825]
  isopentenyl diphosphate + 2 oxidized [2Fe-2S]-[ferredoxin] + H2O = (2E)-4-hydroxy-3-methylbut-2-enyl diphosphate + 2 reduced [2Fe-2S]-[ferredoxin] + 2 H(+) [RHEA:24488]
